Type VI secretion system in Gluconacetobacter diazotrophicus PA1 5 ATCC 49037

Genome GCF_000021325.1 (Alphaproteobacteria); 1 of 25 orthologous groups present.

- TssI, Type VI secretion system spike component VgrG/TssI (COG3501): GDIA_RS19235 (WP_012554362.1, 467 aa)
Not found in this genome: TssA (COG3515), TssB (COG3516), TssC (COG3517), TssD (COG3157), TssE (COG3518), TssF (COG3519), TssG (COG3520), TssJ (COG3521), TssK (COG3522), TssL (COG3455), TssM (COG3523), TssN (COG6047), TssO (COG6048), Fha1 (COG3456), PAAR (COG4104), TagF (COG3913), TagJ (COG4455), TagO (COG6040), Tai4 (COG6045), Tsi6 (COG6042), Tsi6 (COG6043), TsiV (COG6046), Tae4 (COG6044), VasL (COG6041)
